Biotin biosynthesis in Actinopolyspora saharensis

Class: Cofactor biosynthesis. Proteins placed by automatic annotation (unreviewed entries).

Sub-pathway: biotin from 7,8-diaminononanoate
Step 1 of 2: dethiobiotin synthase (EC 6.3.3.3). Genes: bioD (SAMN04489718_4001, A0A1H1GZM2)
  (7R,8S)-7,8-diammoniononanoate + CO2 + ATP = (4R,5S)-dethiobiotin + ADP + phosphate + 3 H(+) [RHEA:15805]
Step 2 of 2: biotin synthase (EC 2.8.1.6). Genes: bioB (SAMN04489718_1645, A0A1H1AM16)
  (4R,5S)-dethiobiotin + (sulfur carrier)-SH + 2 reduced [2Fe-2S]-[ferredoxin] + 2 S-adenosyl-L-methionine = (sulfur carrier)-H + biotin + 2 5'-deoxyadenosine + 2 L-methionine + 2 oxidized [2Fe-2S]-[ferredoxin] [RHEA:22060]
